Organism: Photorhabdus stackebrandtii. Proteins placed by automatic annotation (unreviewed entries).

Member: ribonucleoside-diphosphate reductase (EC 1.17.4.1). Genes: C5470_13315 (A0A7X5QN18), nrdF (C5470_13310, A0A7X5TLN5), C5470_13045 (A0A7X5TMA6)
  a 2'-deoxyribonucleoside 5'-diphosphate + [thioredoxin]-disulfide + H2O = a ribonucleoside 5'-diphosphate + [thioredoxin]-dithiol [RHEA:23252]
Other members. Genes: C5470_13040 (A0A7X5TM18)

Pathway: DNA replication (genetic information processing) in Photorhabdus stackebrandtii.
